MapMan bin: Solute transport > primary active transport > ABC superfamily > ABC2 family > subfamily ABCA transporter
Species: Olea europaea
Database: MapMan bin assignment (PLAZA 5.0)
Identifier: 24.1.3.2.1
Parent bin: Solute transport > primary active transport > ABC superfamily > ABC2 family

Genes assigned to this bin (3):
- Oeu023112.1
- Oeu006481.1
- Oeu060784.1
